Arachidonic acid metabolism - Pimephales promelas (fathead minnow)
KEGG pathway pprm00590
Organism: Pimephales promelas (fathead minnow) (Eukaryotes > Animals > Fishes > Cypriniformes)
The steps and any description are KEGG's general ones. This genome's genes are matched to them by orthology.
Class: Metabolism > Lipid metabolism

[Reactions]
- Phosphatidylcholine <=> Arachidonate. Phosphatidylcholine + H2O <=> 1-Acyl-sn-glycero-3-phosphocholine + Arachidonate (R01317, EC 3.1.1.4). Catalysed by secretory phospholipase A2: pla2g1b (120473502), pla2g12a (120478292), 120478320, proca1 (120478751), pla2g12b (120480632), pla2g3 (120483261), pla2g10 (120489046); phospholipase B1, membrane-associated: si:dkey-177p2.18 (120493719), plb1 (120494245); cytosolic phospholipase A2: 120466754, zgc:101699 (120471624), zmp:0000000629 (120471708), pla2g4f.2 (120478139), pla2g4f.1 (120478146), pla2g4aa (120483022), pla2g4ab (120493603); calcium-independent phospholipase A2: pla2g6 (120495336); HRAS-like suppressor 3: rarres3l (120460813).
- Arachidonate => Prostaglandin G2. Arachidonate + 2 Oxygen <=> Prostaglandin G2 (R01590, EC 1.14.99.1). Catalysed by prostaglandin-endoperoxide synthase 1: ptgs1 (120477480); prostaglandin-endoperoxide synthase 2: ptgs2a (120483023), ptgs2b (120493605).
- Prostaglandin G2 => Prostaglandin H2. Prostaglandin H2 + Acceptor + H2O <=> Prostaglandin G2 + Reduced acceptor (R00073, EC 1.14.99.1). Catalysed by prostaglandin-endoperoxide synthase 1: ptgs1; prostaglandin-endoperoxide synthase 2: ptgs2a, ptgs2b.
- Prostaglandin F2alpha => 15-Keto-prostaglandin F2alpha. Prostaglandin F2alpha + NAD+ <=> 15-Keto-prostaglandin F2alpha + NADH + H+ (R02683, EC 1.1.1.141). Catalysed by 15-hydroxyprostaglandin dehydrogenase (NAD): zgc:56585 (120482379), hpgd (120492939).
- Prostaglandin H2 <=> Prostaglandin E2 (R02265, EC 5.3.99.3). Catalysed by microsomal prostaglandin-E synthase 2: ptges2 (120484911); microsomal prostaglandin-E synthase 1: ptges (120469305); cytosolic prostaglandin-E synthase: ptges3a (120463668), ptges3b (120478155).
- Prostaglandin E2 => (5Z,13E)-11alpha-Hydroxy-9,15-dioxoprost-5,13-dienoate. Prostaglandin E2 + NAD+ <=> (5Z,13E)-11alpha-Hydroxy-9,15-dioxoprost-5,13-dienoate + NADH + H+ (R02580, EC 1.1.1.141). Catalysed by 15-hydroxyprostaglandin dehydrogenase (NAD): zgc:56585, hpgd.
- (5Z,13E)-11alpha-Hydroxy-9,15-dioxoprost-5,13-dienoate => (5Z)-11alpha-Hydroxy-9,15-dioxoprostanoate. (5Z)-11alpha-Hydroxy-9,15-dioxoprostanoate + NAD+ <=> (5Z,13E)-11alpha-Hydroxy-9,15-dioxoprost-5,13-dienoate + NADH + H+ (R04556, EC 1.3.1.48). Catalysed by prostaglandin reductase 1: ptgr1.2 (120487576), ptgr1.1 (120487616); prostaglandin reductase 2: ptgr2 (120476481).
- (5Z,13E)-11alpha-Hydroxy-9,15-dioxoprost-5,13-dienoate => (5Z)-11alpha-Hydroxy-9,15-dioxoprostanoate. (5Z)-11alpha-Hydroxy-9,15-dioxoprostanoate + NADP+ <=> (5Z,13E)-11alpha-Hydroxy-9,15-dioxoprost-5,13-dienoate + NADPH + H+ (R04557, EC 1.3.1.48). Catalysed by prostaglandin reductase 1: ptgr1.2, ptgr1.1; prostaglandin reductase 2: ptgr2.
- Prostaglandin E2 => Prostaglandin F2alpha. Prostaglandin F2alpha + NADP+ <=> Prostaglandin E2 + NADPH + H+ (R02581, EC 1.1.1.184, 1.1.1.189). Catalysed by carbonyl reductase 1: cbr1 (120490784), cbr1l (120490865).
- Prostaglandin H2 <=> Prostaglandin D2 (R02266, EC 5.3.99.2). Catalysed by prostaglandin-H2 D-isomerase: 120475942.
- Prostaglandin H2 <=> Prostaglandin I2 (R02267, EC 5.3.99.4). Catalysed by prostacyclin synthase: ptgis (120459861).
- Prostaglandin H2 <=> Thromboxane A2 (R02268, EC 5.3.99.5). Catalysed by thromboxane-A synthase: tbxas1 (120462043).
- Prostaglandin H2 => Prostaglandin F2alpha. Thioredoxin + Prostaglandin H2 <=> Thioredoxin disulfide + Prostaglandin F2alpha (R09506, EC 1.11.1.20). Catalysed by prostamide/prostaglandin F2alpha synthase: prxl2b (120480845).
- Arachidonate => 15(S)-HPETE. Arachidonate + Oxygen <=> 15(S)-HPETE (R01593, EC 1.13.11.33). Catalysed by arachidonate 15-lipoxygenase (second type) / 8-lipoxygenase (S-type): 120474964.
- 15(S)-HPETE => (15S)-15-Hydroxy-5,8,11-cis-13-trans-eicosatetraenoate. 2 Glutathione + 15(S)-HPETE <=> Glutathione disulfide + (15S)-15-Hydroxy-5,8,11-cis-13-trans-eicosatetraenoate + H2O (R07035, EC 1.11.1.12). Catalysed by phospholipid-hydroperoxide glutathione peroxidase: gpx4b (120471296), gpx4a (120486531).
- 15(S)-HPETE <=> 15H-11,12-EETA (R07042, EC 1.14.14.1). Catalysed by cytochrome P450 family 2 subfamily J: 120493435, 120495341.
- 15H-11,12-EETA => 11,12,15-THETA. 15H-11,12-EETA + H2O <=> 11,12,15-THETA (R07044, EC 1.14.14.1). Catalysed by cytochrome P450 family 2 subfamily J: 120493435, 120495341.
- 15(S)-HPETE <=> 11H-14,15-EETA (R07043, EC 1.14.14.1). Catalysed by cytochrome P450 family 2 subfamily J: 120493435, 120495341.
- 11H-14,15-EETA => 11,14,15-THETA. 11H-14,15-EETA + H2O <=> 11,14,15-THETA (R07045, EC 1.14.14.1). Catalysed by cytochrome P450 family 2 subfamily J: 120493435, 120495341.
- Arachidonate => 5(S)-HPETE. Arachidonate + Oxygen <=> 5(S)-HPETE (R01595, EC 1.13.11.34). Catalysed by arachidonate 5-lipoxygenase: 120463765.
- 5(S)-HPETE => Leukotriene A4. 5(S)-HPETE <=> Leukotriene A4 + H2O (R03058, EC 1.13.11.34). Catalysed by arachidonate 5-lipoxygenase: 120463765.
- Leukotriene A4 => Leukotriene B4. Leukotriene A4 + H2O <=> Leukotriene B4 (R03057, EC 3.3.2.6). Catalysed by leukotriene-A4 hydrolase: lta4h (120476590).
- Leukotriene B4 => 12-Keto-leukotriene B4. Leukotriene B4 + NAD+ <=> 12-Keto-leukotriene B4 + H+ + NADH (R03863, EC 1.3.1.48). Catalysed by prostaglandin reductase 1: ptgr1.2, ptgr1.1; prostaglandin reductase 2: ptgr2.
- Leukotriene B4 => 12-Keto-leukotriene B4. Leukotriene B4 + NADP+ <=> 12-Keto-leukotriene B4 + H+ + NADPH (R03864, EC 1.3.1.48). Catalysed by prostaglandin reductase 1: ptgr1.2, ptgr1.1; prostaglandin reductase 2: ptgr2.
- Leukotriene A4 => Leukotriene C4. Leukotriene A4 + Glutathione <=> Leukotriene C4 (R03059, EC 4.4.1.20). Catalysed by leukotriene-C4 synthase: ltc4s (120464346).
- Leukotriene C4 => Leukotriene D4. Leukotriene C4 + H2O <=> Leukotriene D4 + L-Glutamate (R09875, EC 3.4.19.14). Catalysed by gamma-glutamyltranspeptidase / glutathione hydrolase / leukotriene-C4 hydrolase: 120459070, 120459829, 120464563, ggt1b (120474225), ggt5b (120474227), ggt1a (120484941), 120484942, ggt5a (120484943).
- 5(S)-HPETE => 5(S)-HETE. 2 Glutathione + 5(S)-HPETE <=> Glutathione disulfide + 5(S)-HETE + H2O (R07034, EC 1.11.1.12). Catalysed by phospholipid-hydroperoxide glutathione peroxidase: gpx4b, gpx4a.
- Arachidonate => 12(S)-HPETE. Arachidonate + Oxygen <=> 12(S)-HPETE (R01596, EC 1.13.11.31). Catalysed by arachidonate 12-lipoxygenase: alox12 (120487640).
- 12(S)-HPETE => 12(S)-HETE. 2 Glutathione + 12(S)-HPETE <=> Glutathione disulfide + 12(S)-HETE + H2O (R13043, EC 1.11.1.12). Catalysed by phospholipid-hydroperoxide glutathione peroxidase: gpx4b, gpx4a.
- Arachidonate => 20-HETE. Arachidonate + [Reduced NADPH---hemoprotein reductase] + Oxygen <=> 20-HETE + [Oxidized NADPH---hemoprotein reductase] + H2O (R07041, EC 1.14.14.80). Catalysed by long-chain fatty acid omega-monooxygenase: cyp2u1 (120491154).
- Arachidonate => 19(S)-HETE. Arachidonate + [Reduced NADPH---hemoprotein reductase] + Oxygen <=> 19(S)-HETE + [Oxidized NADPH---hemoprotein reductase] + H2O (R07046, EC 1.14.14.1, 1.14.14.80). Catalysed by cytochrome P450 family 2 subfamily J: 120493435, 120495341; long-chain fatty acid omega-monooxygenase: cyp2u1.
- Arachidonate => 14,15-EET. Arachidonate + Oxygen + NADPH + H+ <=> 14,15-EET + NADP+ + H2O (R07048, EC 1.14.14.1). Catalysed by cytochrome P450 family 2 subfamily J: 120493435, 120495341.
- 14,15-EET => 14,15-DHET. 14,15-EET + H2O <=> 14,15-DHET (R07108, EC 3.3.2.10). Catalysed by soluble epoxide hydrolase / lipid-phosphate phosphatase: ephx2 (120480857).
- Arachidonate => 11,12-EET. Arachidonate + Oxygen + NADPH + H+ <=> 11,12-EET + NADP+ + H2O (R07050, EC 1.14.14.1). Catalysed by cytochrome P450 family 2 subfamily J: 120493435, 120495341.
- 11,12-EET => 11,12-DHET. 11,12-EET + H2O <=> 11,12-DHET (R07109, EC 3.3.2.10). Catalysed by soluble epoxide hydrolase / lipid-phosphate phosphatase: ephx2.
- Arachidonate => 8,9-EET. Arachidonate + Oxygen + NADPH + H+ <=> 8,9-EET + NADP+ + H2O (R07051, EC 1.14.14.1). Catalysed by cytochrome P450 family 2 subfamily J: 120493435, 120495341.
- 8,9-EET => 8,9-DHET. 8,9-EET + H2O <=> 8,9-DHET (R07110, EC 3.3.2.10). Catalysed by soluble epoxide hydrolase / lipid-phosphate phosphatase: ephx2.
- Arachidonate => 5,6-EET. Arachidonate + Oxygen + NADPH + H+ <=> 5,6-EET + NADP+ + H2O (R07052, EC 1.14.14.1). Catalysed by cytochrome P450 family 2 subfamily J: 120493435, 120495341.
- 5,6-EET => 5,6-DHET. 5,6-EET + H2O <=> 5,6-DHET (R07111, EC 3.3.2.10). Catalysed by soluble epoxide hydrolase / lipid-phosphate phosphatase: ephx2.
- Arachidonate => 8(S)-HPETE. Arachidonate + Oxygen <=> 8(S)-HPETE (R07053, EC 1.13.11.-). Catalysed by arachidonate 15-lipoxygenase (second type) / 8-lipoxygenase (S-type): 120474964.
